Organism: Pelagibacterium halotolerans B2. Proteins placed by automatic annotation (unreviewed entries).

Member: molybdopterin synthase (EC 2.8.1.12). Genes: KKY_2164 (G4R680)
  2 [molybdopterin-synthase sulfur-carrier protein]-C-terminal-Gly-aminoethanethioate + cyclic pyranopterin phosphate + H2O = molybdopterin + 2 [molybdopterin-synthase sulfur-carrier protein]-C-terminal Gly-Gly + 2 H(+) [RHEA:26333]
Member: molybdopterin molybdotransferase (EC 2.10.1.1). Genes: KKY_1369 (G4R8X4)
  adenylyl-molybdopterin + molybdate = Mo-molybdopterin + AMP + H(+) [RHEA:35047]
Member: GTP 3',8-cyclase (EC 4.1.99.22). Genes: moaA (KKY_874, G4RF45)
  GTP + AH2 + S-adenosyl-L-methionine = (8S)-3',8-cyclo-7,8-dihydroguanosine 5'-triphosphate + 5'-deoxyadenosine + L-methionine + A + H(+) [RHEA:49576]
Member: cyclic pyranopterin monophosphate synthase (EC 4.6.1.17). Genes: moaC (KKY_1370, G4R8X5)
  (8S)-3',8-cyclo-7,8-dihydroguanosine 5'-triphosphate = cyclic pyranopterin phosphate + diphosphate [RHEA:49580]
Other members. Genes: KKY_531 (G4RB63)

Pathway: molybdopterin biosynthesis (cofactor biosynthesis) in Pelagibacterium halotolerans B2.
